Malonyl-CoA biosynthesis in Sungouiella intermedia

Class: Lipid metabolism. Proteins placed by automatic annotation (unreviewed entries).

Sub-pathway: malonyl-CoA from acetyl-CoA
Step 1 of 1: biotin carboxylase (EC 6.3.4.14); acetyl-CoA carboxylase (EC 6.4.1.2). Genes: SAMEA4029010_CIC11G00000002678 (A0A1L0D486)
  N(6)-biotinyl-L-lysyl-[protein] + hydrogencarbonate + ATP = N(6)-carboxybiotinyl-L-lysyl-[protein] + ADP + phosphate + H(+) [RHEA:13501]
  hydrogencarbonate + acetyl-CoA + ATP = malonyl-CoA + ADP + phosphate + H(+) [RHEA:11308]
